# Pinene, camphor and geraniol degradation - Pseudarthrobacter defluvii
KEGG pathway pdel00907
Organism: Pseudarthrobacter defluvii (Prokaryotes > Bacteria > Actinomycetota > Pseudarthrobacter)
Genes are placed on KEGG's reference pathway by orthology. The organism may not use every step.
Only part of this genome's gene assignments is listed here.
Class: Metabolism > Metabolism of terpenoids and polyketides

Reactions:
* 3-Hydroxy-3-(4-methylpent-3-en-1-yl)glutaryl-CoA => 7-Methyl-3-oxo-6-octenoyl-CoA. 3-Hydroxy-3-(4-methylpent-3-en-1-yl)glutaryl-CoA <=> 7-Methyl-3-oxo-6-octenoyl-CoA + Acetate (R08090, EC 4.1.3.4). Catalysed by hydroxymethylglutaryl-CoA lyase: JCQ34_02115.
* 7-Methyl-3-oxo-6-octenoyl-CoA => 5-Methylhex-4-enoyl-CoA. 7-Methyl-3-oxo-6-octenoyl-CoA + CoA <=> 5-Methylhex-4-enoyl-CoA + Acetyl-CoA (R08091, EC 2.3.1.16). Catalysed by acetyl-CoA acyltransferase: JCQ34_07975.
* (2E)-5-Methylhexa-2,4-dienoyl-CoA => 3-Hydroxy-5-methylhex-4-enoyl-CoA. (2E)-5-Methylhexa-2,4-dienoyl-CoA + H2O <=> 3-Hydroxy-5-methylhex-4-enoyl-CoA (R08093, EC 4.2.1.17). Catalysed by enoyl-CoA hydratase: JCQ34_02365.
* 5-Methyl-3-oxo-4-hexenoyl-CoA => 3-Methylcrotonyl-CoA. 5-Methyl-3-oxo-4-hexenoyl-CoA + CoA <=> 3-Methylcrotonyl-CoA + Acetyl-CoA (R08095, EC 2.3.1.16). Catalysed by acetyl-CoA acyltransferase: JCQ34_07975.
* cis-2-Methyl-5-isopropylhexa-2,5-dienoyl-CoA => 3-Hydroxy-2,6-dimethyl-5-methylene-heptanoyl-CoA. cis-2-Methyl-5-isopropylhexa-2,5-dienoyl-CoA + H2O <=> 3-Hydroxy-2,6-dimethyl-5-methylene-heptanoyl-CoA (R06411, EC 4.2.1.17). Catalysed by enoyl-CoA hydratase: JCQ34_02365.
* trans-2-Methyl-5-isopropylhexa-2,5-dienoyl-CoA => 3-Hydroxy-2,6-dimethyl-5-methylene-heptanoyl-CoA. trans-2-Methyl-5-isopropylhexa-2,5-dienoyl-CoA + H2O <=> 3-Hydroxy-2,6-dimethyl-5-methylene-heptanoyl-CoA (R06412, EC 4.2.1.17). Catalysed by enoyl-CoA hydratase: JCQ34_02365.
